Organism: Homo sapiens

Predicted complexes listed under this subunit:
SERPINB10, [this subunit] [hu.MAP2]

Subunit: CPA6